Organism: Micromonas commoda
Source: MapMan bin assignment (PLAZA 5.0)

Genes assigned to this bin (1):
- MCO14G281

MapMan bin: Amino acid metabolism > biosynthesis > glutamate family > glutamate-derived amino acids > ornithine > N-acetylglutamate synthase
Identifier: 4.1.1.1.1.1
Parent bin: Amino acid metabolism > biosynthesis > glutamate family > glutamate-derived amino acids > ornithine
